EMBL GEMs Roseovarius atlanticus R12B: Pentose phosphate pathway
Organism: Roseovarius atlanticus R12B
11 reactions and 9 genes.
The model file names no subsystems; reactions are grouped by the subsystem or pathway that their identifiers have in BiGG, VMH, KEGG or MetaCyc, so a group may be only a fragment of its pathway.

reaction | equation | compartment | EC | gene rule | PMID
Sedoheptulose 1,7-bisphosphate D-glyceraldehyde-3-phosphate-lyase | Sedoheptulose 1,7-bisphosphate <-> Dihydroxyacetone phosphate + D-Erythrose 4-phosphate | cytosol | 4.1.2.13 | WP_057790072.1 | -
Transaldolase | Glyceraldehyde 3-phosphate + Sedoheptulose 7-phosphate <-> D-Erythrose 4-phosphate + D-Fructose 6-phosphate | cytosol | 2.2.1.2 | WP_057792256.1 | -
Transketolase | D-Erythrose 4-phosphate + D-Xylulose 5-phosphate <-> D-Fructose 6-phosphate + Glyceraldehyde 3-phosphate | cytosol | 2.2.1.1 | WP_057789706.1 | -
Transketolase | Alpha-D-Ribose 5-phosphate + D-Xylulose 5-phosphate <-> Glyceraldehyde 3-phosphate + Sedoheptulose 7-phosphate | cytosol | 2.2.1.1 | WP_057789706.1 | -
Glucose 6-phosphate dehydrogenase | D-Glucose 6-phosphate + NADP+ <-> 6-phospho-D-glucono-1,5-lactone + H+ + NADPH | cytosol | 1.1.1.49 | WP_057789529.1 | -
6-phosphogluconolactonase | 6-phospho-D-glucono-1,5-lactone + H2O -> 6-Phospho-D-gluconate + H+ | cytosol | 3.1.1.31 | WP_057789527.1 | -
Phosphogluconate dehydrogenase | 6-Phospho-D-gluconate + NADP+ -> CO2 + NADPH + D-Ribulose 5-phosphate | cytosol | 1.1.1.44 | WP_057791919.1 | -
Ribulose 5-phosphate 3-epimerase | D-Ribulose 5-phosphate <-> D-Xylulose 5-phosphate | cytosol | 5.1.3.1 | WP_057791074.1 | -
Ribose-5-phosphate isomerase | Alpha-D-Ribose 5-phosphate <-> D-Ribulose 5-phosphate | cytosol | 5.3.1.6 | WP_057791336.1 | -
Glucose 6 phosphate isomerase | D-Glucose 6-phosphate <-> Beta D glucose 6 phosphate | cytosol | 5.3.1.9 | WP_057789525.1 | -
Beta-D-Glucose-6-phosphate NADP+ 1-oxoreductase | NADP+ + Beta D glucose 6 phosphate -> 6-phospho-D-glucono-1,5-lactone + H+ + NADPH | cytosol | 1.1.1.49 | WP_057789529.1 | -